L-tryptophan degradation via kynurenine pathway in Bradyrhizobium rifense

Class: Amino-acid degradation. Proteins placed by automatic annotation (unreviewed entries).

Sub-pathway: L-kynurenine from L-tryptophan
Step 1 of 2: tryptophan 2,3-dioxygenase (EC 1.13.11.11). Genes: kynA (FXB40_47100, A0A5D3JUA0)
  L-tryptophan + O2 = N-formyl-L-kynurenine [RHEA:24536]
